Pathway: Nucleotide excision repair - Allofrancisella frigidaquae
KEGG pathway afri03420
Organism: Allofrancisella frigidaquae (Prokaryotes > Bacteria > other Gammaproteobacteria > Allofrancisella)
Genes are placed on KEGG's reference pathway by orthology. The organism may not use every step.
Only part of this genome's gene assignments is listed here.
Class: Genetic Information Processing > Replication and repair

## Genes
* ligA (E3E15_01980): NAD-dependent DNA ligase LigA [K01972; EC 6.5.1.2]
* polA (E3E15_06560): DNA polymerase I [K02335; EC 2.7.7.7]
* E3E15_03285: ATP-dependent helicase [K03657; EC 5.6.2.4]
* uvrD (E3E15_06515): DNA helicase II [K03657; EC 5.6.2.4]
* uvrA (E3E15_02435): excinuclease ABC subunit UvrA [K03701]
* uvrB (E3E15_02685): excinuclease ABC subunit UvrB [K03702]
* uvrC (E3E15_04345): excinuclease ABC subunit UvrC [K03703]
* mfd (E3E15_03530): transcription-repair coupling factor [K03723; EC 5.6.2.4]
